One subsystem of KBase model GCF_000196235.1, a genome-scale metabolic model of Arthrobacter sp. FB24: 15 reactions and 27 genes.
The model file names no subsystems; reactions are grouped by the subsystem or pathway that their identifiers have in BiGG, VMH, KEGG or MetaCyc, so a group may be only a fragment of its pathway.

1. 5-Amino-2-oxopentanoate:2-oxoglutarate aminotransferase, EC 2.6.1.9
   2-Oxoglutarate + L-histidinol-phosphate <=> L-Glutamate + imidazole acetol-phosphate  (cytosol)
   Genes: ARTH_RS04955 and ARTH_RS07460 and ARTH_RS20445

2. N-Formimino-L-glutamate formiminohydrolase, EC 3.5.3.8
   L-Glutamate + Formamide => H2O + N-Formimino-L-glutamate  (cytosol)
   Genes: ARTH_RS01940

3. 1-(5-phospho-D-ribosyl)-ATP:diphosphate phospho-alpha-D-ribosyl-transferase, EC 2.4.2.17
   ATP + PRPP => PPi + H+ + Phosphoribosyl-ATP  (cytosol)
   Genes: ARTH_RS08555

4. Phosphoribosyl-ATP pyrophosphohydrolase, EC 3.6.1.31
   H2O + Phosphoribosyl-ATP => PPi + 2 H+ + Phosphoribosyl-AMP  (cytosol)
   Genes: ARTH_RS08570 and ARTH_RS08550

5. 1-(5-phospho-D-ribosyl)-AMP 1,6-hydrolase, EC 3.5.4.19
   H2O + Phosphoribosyl-AMP <=> phosphoribosylformiminoaicar-phosphate  (cytosol)
   Genes: ARTH_RS08570 and ARTH_RS08550

6. N-(5'-Phospho-D-ribosylformimino)-5-amino-1- (5''-phospho-D-ribosyl)-4-imidazolecarboxamide ketol-isomerase, EC 5.3.1.16
   H+ + phosphoribosylformiminoaicar-phosphate <=> phosphoribulosylformimino-AICAR-phosphate  (cytosol)
   Genes: ARTH_RS07475

7. Imidazole-glycerol-3-phosphate synthase, EC 2.4.2.-, 4.1.3.-, 4.3.2.10
   L-Glutamine + phosphoribulosylformimino-AICAR-phosphate => L-Glutamate + 2 H+ + D-erythro-imidazol-glycerol-phosphate + AICAR  (cytosol)
   Genes: ARTH_RS08560 and ARTH_RS07470

8. D-erythro-1-(Imidazol-4-yl)glycerol 3-phosphate hydro-lyase, EC 4.2.1.19
   D-erythro-imidazol-glycerol-phosphate => H2O + imidazole acetol-phosphate  (cytosol)
   Genes: ARTH_RS07465

9. L-Histidinol-phosphate phosphohydrolase, EC 3.1.3.15
   H2O + L-histidinol-phosphate => Phosphate + L-Histidinol  (cytosol)
   Genes: ARTH_RS13485 or ARTH_RS01795

10. L-Histidinol:NAD+ oxidoreductase, EC 1.1.1.23
   NAD + L-Histidinol <=> NADH + H+ + L-Histidinal  (cytosol)
   Genes: ARTH_RS08055 and ARTH_RS22960

11. L-Histidinal:NAD+ oxidoreductase, EC 1.1.1.23
   H2O + NAD + L-Histidinal => NADH + 2 H+ + L-Histidine  (cytosol)
   Genes: ARTH_RS08055 and ARTH_RS22960

12. L-histidine ammonia-lyase (urocanate-forming), EC 4.3.1.3
   L-Histidine => NH3 + Urocanate  (cytosol)
   Genes: ARTH_RS19530 and ARTH_RS01915

13. 4,5-Dihydro-4-oxo-5-imidazolepropanoate hydro-lyase, EC 4.2.1.49
   H+ + 4-Imidazolone-5-propanoate <=> H2O + Urocanate  (cytosol)
   Genes: ARTH_RS01910

14. 4-imidazolone-5-propanoate amidohydrolase, EC 3.5.2.7
   H2O + H+ + 4-Imidazolone-5-propanoate => N-Formimino-L-glutamate  (cytosol)
   Genes: ARTH_RS06655

15. Imidazole acetaldehyde:NAD+ oxidoreductase, EC 1.2.1.3
   H2O + NAD + Imidazole acetaldehyde => NADH + 2 H+ + 4-Imidazoleacetate  (cytosol)
   Genes: ARTH_RS08760 and ARTH_RS15695 and ARTH_RS17800 and ARTH_RS09415 and ARTH_RS09585 and ARTH_RS18220 and ARTH_RS18060 and ARTH_RS11955

Subsystem: Histidine metabolism